Thiazole Biosynthesis I (SMP0645621)

Organism: Helicobacter canadensis MIT 98-5491
Category: Metabolite Pathway / Metabolic
Propagated by homology from SMP0002055

Description:
This pathway demonstrate the biosynthesis of thiazole moiety in E.coli K-12 strain and Salmonella enterica serovar Typhimurium. L-Tyrosine is generated from tyrosine biosynthesis. With S-Adenosylmethionine and NADPH, L-Tyrosine can be catalyzed into four different small molecules: 4-methylcatechol, dehydroglycine, 5'-deoxyadenosine and L-methionine as well as NADP by dehydroglycine synthase (encoded by thiH gene). Meanwhile, 1-deoxyxylulose-5-phosphate synthase (encoded by dxs gene) catalyzes pyruvic acid and D-Glyceraldehyde 3-phosphate into 1-Deoxy-D-xylulose 5-phosphate. The final reaction of the pathway is facilitated by thiazole synthase (encoded by thiG and thiH), which require a thiocarboxy-[ThiS-Protein], 1-deoxy-D-xylulose 5-phosphate and 2-iminoacetate to form 2-((2R,5Z)-2-Carboxy-4-methylthiazol-5(2H)-ylidene)ethyl phosphate for Thiamin Diphosphate Biosynthesis, as well as a ThiS sulfur-carrier protein and water.

Proteins:
1-deoxy-D-xylulose-5-phosphate synthase; Thiazole synthase

Genes in the diagram:
HCAN_1104, dxs

Compounds and other labels in the diagram:
1-Deoxy-D-xylulose 5-phosphate; 2-((2R,5Z)-2-Carboxy-4-methylthiazol-5(2H)-ylidene)ethyl phosphate; 4-Methylcatechol; 5'-Deoxyadenosine; a thiocarboxy-[ThiS-Protein]; a ThiS sulfur-carrier protein; Carbon dioxide; D-Glyceraldehyde 3-phosphate; Dehydroglycine; Hydrogen Ion; L-Methionine; L-Tyrosine; NADP; NADPH; Protein; Pyruvic acid; S-Adenosylmethionine; Thiamine pyrophosphate; Water

Reactions among these elements:
1. 1-Deoxy-D-xylulose 5-phosphate + Dehydroglycine + a thiocarboxy-[ThiS-Protein] => 2-((2R,5Z)-2-Carboxy-4-methylthiazol-5(2H)-ylidene)ethyl phosphate + a ThiS sulfur-carrier protein + 2 Water; catalysed by thiazole synthase